Organism: Malus domestica
Source: MdomesticaCyc enzyme list, placed on PMN pathways by enzyme name (computationally predicted pathway/genome database)

Steps:
1. ammonium + L-glutamate + ATP => H+ + L-glutamine + ADP + phosphate (EC 6.3.1.2)
   enzyme: glutamine synthetase, encoded by MD09G1270600, MD13G1006600, MD13G1180400, MD14G1238700, MD16G1001400, MD16G1181300, MD17G1268700, MD00G1214800
2. 2 ATP + L-glutamine + hydrogen carbonate + H2O => L-glutamate + carbamoyl phosphate + 2 ADP + phosphate + 2 H+ (EC 6.3.5.5)
   enzyme: carbamoyl phosphate synthetase, encoded by MD03G1020600, MD03G1111400, MD03G1111500, MD11G1021800, MD11G1125100, MD12G1166200, MD15G1342400, MD15G1342500
3. L-ornithine + carbamoyl phosphate <=> H+ + L-citrulline + phosphate (EC 2.1.3.3)
   enzyme: ornithine carbamoyltransferase, encoded by MD08G1028500, MD15G1024200
   follows step 8
4. L-citrulline [in] => L-citrulline [out]
   enzyme: arginine/citrulline exchanger, encoded by MD09G1211700, MD17G1194000
5. L-citrulline [in] => L-citrulline [out]
   no enzyme is linked to this step in the database
6. H+ + L-citrulline + phosphate => L-ornithine + carbamoyl phosphate (EC 2.1.3.3)
   no enzyme is linked to this step in the database
7. L-ornithine [in] => L-ornithine [out]
   no enzyme is linked to this step in the database
8. L-ornithine [in] => L-ornithine [out]
   enzyme: ornithine/ornithine exchanger, encoded by MD09G1211700, MD17G1194000
9. carbamoyl phosphate + ADP + H2O + H+ <=> ammonium + hydrogen carbonate + ATP (EC 2.7.2.2)
   enzyme: carbamate kinase, encoded by MD03G1020600, MD03G1111400, MD03G1111500, MD11G1021800, MD11G1125100, MD12G1166200, MD15G1342400, MD15G1342500
   follows step 6

Genes (20): MD09G1270600, MD13G1006600, MD13G1180400, MD14G1238700, MD16G1001400, MD16G1181300, MD17G1268700, MD00G1214800, MD03G1020600, MD03G1111400, MD03G1111500, MD11G1021800, MD11G1125100, MD12G1166200, MD15G1342400, MD15G1342500, MD08G1028500, MD15G1024200, MD09G1211700, MD17G1194000

This is the pathway ornithine-citrulline shuttle

Identifier: PWY-7060
Pathway class: Photosynthesis
Linked pathways: CO2 -> Calvin-Benson-Bassham cycle

Summary (from the reference record of this pathway):
In plants photorespiratory glycine oxidation in leaf mitochondria yields ammonia in large amounts. The excessive amount of cytotoxic ammonia inside mitochondria is refixed into glutamate in the chloroplasts [PMID 19555410] since the critical enzyme glutamate synthase (GOGAT) is exclusively located in the chloroplasts. However our knowledge about how ammonia is shuffled from mitochondria into chloroplasts is incomplete. The original thoughts are that ammonia itself is either actively or passively transported into chloroplasts and it is in the chloroplasts where ammonia is refixed. Two other proposals emerged since the discovery of a mitochondrial localized glutamine synthase which suggested that ammonia is refixed into glutamine within mitochondria [PMID 15273293] and transported, in the form of either glutamine [PMID 16143558] or citrulline [PMID 15273293, 8278506] into chloroplasts thereafter. In the form of citrulline, the ornithine-citrulline shuttle not only transfers ammonia from mitochondria to chloroplasts, it also simultaneously transfers one molecule of CO2 that is released from photorespiration back into chloroplasts for refixation. However, this proposed dual-functional shuttle comes with an energy cost. Comparing to the conventional proposal of direct ammonia transfer, it would consume two additional molecules of ATP. On the other hand, the glutamine-glutamate shuttle although only transfers ammonia would not cost any additional energy [PMID 16143558]. Up to date, there is not enough evidence to distinguish which one(s) of the three scenarios operate in vivo.
